Mismatch repair - Rouxiella badensis subsp. acadiensis
KEGG pathway rbad03430
Organism: Rouxiella badensis subsp. acadiensis (Prokaryotes > Bacteria > Enterobacteria > Rouxiella)
The steps and any description are KEGG's general ones. This genome's genes are matched to them by orthology.
Class: Genetic Information Processing > Replication and repair

[Genes]
* mutS (H2866_11685): DNA mismatch repair protein MutS [K03555]
* mutL (H2866_06085): DNA mismatch repair endonuclease MutL [K03572]
* mutH (H2866_04090): DNA mismatch repair endonuclease MutH [K03573]
* uvrD (H2866_09030): DNA helicase II [K03657; EC 5.6.2.4]
* sbcB (H2866_00965): exodeoxyribonuclease I [K01141; EC 3.1.11.1]
* xseB (H2866_12550): exodeoxyribonuclease VII small subunit [K03602; EC 3.1.11.6]
* exoX (H2866_15600): exodeoxyribonuclease X [K10857; EC 3.1.11.-]
* recJ (H2866_04455): single-stranded-DNA-specific exonuclease RecJ [K07462; EC 3.1.-.-]
* ssb1 (H2866_09770): single-stranded DNA-binding protein SSB1 [K03111]
* dnaE (H2866_03825): DNA polymerase III subunit alpha [K02337; EC 2.7.7.7]
* dnaN (H2866_07870): DNA polymerase III subunit beta [K02338; EC 2.7.7.7]
* dnaX (H2866_12840): DNA polymerase III subunit gamma/tau [K02343; EC 2.7.7.7]
* holA (H2866_13250): DNA polymerase III subunit delta [K02340; EC 2.7.7.7]
* dnaQ (H2866_03385): DNA polymerase III subunit epsilon [K02342; EC 2.7.7.7]
* H2866_15615: DNA polymerase III subunit theta [K02345; EC 2.7.7.7]
* H2866_10450: DNA polymerase III subunit chi [K02339; EC 2.7.7.7]
* H2866_10685: DNA polymerase III subunit psi [K02344; EC 2.7.7.7]
* ligA (H2866_02095): NAD-dependent DNA ligase LigA [K01972; EC 6.5.1.2]
* ligB (H2866_08380): NAD-dependent DNA ligase LigB [K01972; EC 6.5.1.2]
* H2866_03435: Dam family site-specific DNA-(adenine-N6)-methyltransferase [K06223; EC 2.1.1.72]
* dam (H2866_06800): adenine-specific DNA-methyltransferase [K06223; EC 2.1.1.72]
